Dimethylallyl diphosphate biosynthesis in Gordonia polyisoprenivorans VH2

Class: Isoprenoid biosynthesis. Proteins placed by automatic annotation (unreviewed entries).

Sub-pathway: dimethylallyl diphosphate from (2E)-4-hydroxy-3-methylbutenyl diphosphate
Step 1 of 1: 4-hydroxy-3-methylbut-2-enyl diphosphate reductase (EC 1.17.7.4). Genes: ispH (GPOL_c15750, H6MTE0)
  isopentenyl diphosphate + 2 oxidized [2Fe-2S]-[ferredoxin] + H2O = (2E)-4-hydroxy-3-methylbut-2-enyl diphosphate + 2 reduced [2Fe-2S]-[ferredoxin] + 2 H(+) [RHEA:24488]
  dimethylallyl diphosphate + 2 oxidized [2Fe-2S]-[ferredoxin] + H2O = (2E)-4-hydroxy-3-methylbut-2-enyl diphosphate + 2 reduced [2Fe-2S]-[ferredoxin] + 2 H(+) [RHEA:24825]

Sub-pathway: dimethylallyl diphosphate from isopentenyl diphosphate
Step 1 of 1: isopentenyl-diphosphate Delta-isomerase (EC 5.3.3.2). Genes: idi (GPOL_c48270, H6N158)
  isopentenyl diphosphate = dimethylallyl diphosphate [RHEA:23284]
